L-tyrosine biosynthesis in Paenibacillus yonginensis

Class: Amino-acid biosynthesis. Proteins placed by automatic annotation (unreviewed entries).

Sub-pathway: (4-hydroxyphenyl)pyruvate from prephenate (NAD(+) route)
Step 1 of 1: prephenate dehydrogenase (EC 1.3.1.12). Genes: AWM70_09770 (A0A1B1N094)
  prephenate + NAD(+) = 3-(4-hydroxyphenyl)pyruvate + CO2 + NADH [RHEA:13869]
